Glycosylphosphatidylinositol-anchor biosynthesis in Macaca mulatta

Class: Glycolipid biosynthesis. Proteins placed by automatic annotation (unreviewed entries).

Member: N-acetylglucosaminylphosphatidylinositol deacetylase (EC 3.5.1.89). Genes: PIGL (F6W3N4)
  a 6-(N-acetyl-alpha-D-glucosaminyl)-1-(1,2-diacyl-sn-glycero-3-phospho)-1D-myo-inositol + H2O = a 6-(alpha-D-glucosaminyl)-1-(1,2-diacyl-sn-glycero-3-phospho)-1D-myo-inositol + acetate [RHEA:11660]
Member: phosphatidylinositol N-acetylglucosaminyltransferase (EC 2.4.1.198). Genes: PIGA (G7NSA2)
  a 1,2-diacyl-sn-glycero-3-phospho-(1D-myo-inositol) + UDP-N-acetyl-alpha-D-glucosamine = a 6-(N-acetyl-alpha-D-glucosaminyl)-1-(1,2-diacyl-sn-glycero-3-phospho)-1D-myo-inositol + UDP + H(+) [RHEA:14789]
Other members. Genes: PIGU (F6UA73), PIGH (F6URF9), PIGS (F6V7D0), PIGK (F6V958), PIGN (F6WF63), PIGF (F6ZSF8), PIGP (F7DHY0), PIGV (F7DX39), PIGC (F7FCE6), PIGX (F7GVR7), PIGO (F7H2K2), PIGG (F7HKG0), PIGW (F7HT11), PIGM (G7ME61), PIGA (H9YXL9), PIGL (A0A5F7ZVA3)
